Pathway: Homologous recombination - Halomonas alkalicola
KEGG pathway halw03440
Organism: Halomonas alkalicola (Prokaryotes > Bacteria > other Gammaproteobacteria > Halomonas)
Genes are placed on KEGG's reference pathway by orthology. The organism may not use every step.
Only part of this genome's gene assignments is listed here.
Class: Genetic Information Processing > Replication and repair

[Genes]
pnp (B6N23_09105): polyribonucleotide nucleotidyltransferase [K00962; EC 2.7.7.8]
ruvC (B6N23_00885): crossover junction endodeoxyribonuclease RuvC [K01159; EC 3.1.21.10]
dnaB (B6N23_06695): replicative DNA helicase [K02314; EC 5.6.2.3]
dnaB (B6N23_08845): replicative DNA helicase [K02314; EC 5.6.2.3]
polA (B6N23_08240): DNA polymerase I [K02335; EC 2.7.7.7]
dnaE (B6N23_12275): DNA polymerase III subunit alpha [K02337; EC 2.7.7.7]
dnaN (B6N23_09840): DNA polymerase III subunit beta [K02338; EC 2.7.7.7]
holA (B6N23_16685): DNA polymerase III subunit delta [K02340; EC 2.7.7.7]
B6N23_02525: 3'-5' exonuclease [K02342; EC 2.7.7.7]
recA (B6N23_12510): recombination protein RecA [K03553]
recD (B6N23_13100): exodeoxyribonuclease V alpha subunit [K03581; EC 3.1.11.5]
recB (B6N23_13105): exodeoxyribonuclease V beta subunit [K03582; EC 3.1.11.5]
recC (B6N23_13110): exodeoxyribonuclease V gamma subunit [K03583; EC 3.1.11.5]
recO (B6N23_03500): DNA repair protein RecO (recombination protein O) [K03584]
recF (B6N23_09835): DNA replication and repair protein RecF [K03629]
recN (B6N23_09235): DNA repair protein RecN (Recombination protein N) [K03631]
uvrD (B6N23_10055): ATP-dependent DNA helicase UvrD/PcrA/SRS2 [K03657; EC 5.6.2.4]
recR (B6N23_15995): recombination protein RecR [K06187]
